Pathway: Cysteine and methionine metabolism - Marinobacter shengliensis
KEGG pathway mshe00270
Organism: Marinobacter shengliensis (Prokaryotes > Bacteria > other Gammaproteobacteria > Marinobacter)
Projected from a reference pathway through KEGG orthologs, so not all of it need apply to this organism.
Class: Metabolism > Amino acid metabolism

Methionine salvage pathway (module M00034, partly present)
(1) L-Methionine => S-Adenosyl-L-methionine. Orthophosphate + Diphosphate + S-Adenosyl-L-methionine <=> ATP + L-Methionine + H2O (R00177, EC 2.5.1.6). Catalysed by S-adenosylmethionine synthetase: metK (MAALD49_30330).
(2) S-Adenosyl-L-methionine => S-Adenosylmethioninamine. S-Adenosyl-L-methionine + H+ <=> S-Adenosylmethioninamine + CO2 (R00178, EC 4.1.1.50). Catalysed by S-adenosylmethionine decarboxylase: speD (MAALD49_35340).
(3) S-Adenosylmethioninamine => 5'-Methylthioadenosine. S-Adenosylmethioninamine + Putrescine <=> 5'-Methylthioadenosine + Spermidine (R01920, EC 2.5.1.16). Catalysed by spermidine synthase: speE (MAALD49_05820).
(4) 5'-Methylthioadenosine => 5-Methylthio-D-ribose. Reaction R01401. No gene is listed for this step.
(5) 5-Methylthio-D-ribose => S-Methyl-5-thio-D-ribose 1-phosphate. Reaction R04143. No gene is listed for this step.
- Alternative to steps 4-5: 5'-Methylthioadenosine => S-Methyl-5-thio-D-ribose 1-phosphate. 5'-Methylthioadenosine + Orthophosphate <=> Adenine + S-Methyl-5-thio-D-ribose 1-phosphate (R01402, EC 2.4.2.28). Catalysed by purine-nucleoside/S-methyl-5'-thioadenosine phosphorylase / adenosine deaminase: yfiH (MAALD49_08620).
(6) S-Methyl-5-thio-D-ribose 1-phosphate <=> S-Methyl-5-thio-D-ribulose 1-phosphate (R04420, EC 5.3.1.23). Catalysed by methylthioribose-1-phosphate isomerase: mtnA (MAALD49_24460).
(7) S-Methyl-5-thio-D-ribulose 1-phosphate => 2,3-Diketo-5-methylthiopentyl-1-phosphate. S-Methyl-5-thio-D-ribulose 1-phosphate <=> 2,3-Diketo-5-methylthiopentyl-1-phosphate + H2O (R07392, EC 4.2.1.109). Catalysed by methylthioribulose-1-phosphate dehydratase: mtnB (MAALD49_24170).
(8) 2,3-Diketo-5-methylthiopentyl-1-phosphate => 2-Hydroxy-3-keto-5-methylthiopentenyl-1-phosphate. Reaction R07393. No gene is listed for this step.
(9) 2-Hydroxy-3-keto-5-methylthiopentenyl-1-phosphate => 1,2-Dihydroxy-5-(methylthio)pent-1-en-3-one. Reaction R07394. No gene is listed for this step.
- Alternative to steps 8-9: 2,3-Diketo-5-methylthiopentyl-1-phosphate => 1,2-Dihydroxy-5-(methylthio)pent-1-en-3-one. 2,3-Diketo-5-methylthiopentyl-1-phosphate + H2O <=> 1,2-Dihydroxy-5-(methylthio)pent-1-en-3-one + Orthophosphate (R07395, EC 3.1.3.77). Catalysed by enolase-phosphatase E1: mtnC (MAALD49_24150).
(10) 1,2-Dihydroxy-5-(methylthio)pent-1-en-3-one => 4-Methylthio-2-oxobutanoic acid. 1,2-Dihydroxy-5-(methylthio)pent-1-en-3-one + Oxygen <=> 4-Methylthio-2-oxobutanoic acid + Formate (R07364, EC 1.13.11.54). Catalysed by 1,2-dihydroxy-3-keto-5-methylthiopentene dioxygenase: mtnD (MAALD49_24160).
(11) 4-Methylthio-2-oxobutanoic acid => L-Methionine. Reaction R07396 or R12507. No gene is listed for this step.

Methionine biosynthesis, aspartate => homoserine => methionine (module M00017, partly present)
(1) L-Aspartate => 4-Phospho-L-aspartate. ATP + L-Aspartate <=> ADP + 4-Phospho-L-aspartate (R00480, EC 2.7.2.4). Catalysed by aspartate kinase: MAALD49_01460, MAALD49_23580.
(2) 4-Phospho-L-aspartate => L-Aspartate 4-semialdehyde. L-Aspartate 4-semialdehyde + Orthophosphate + NADP+ <=> 4-Phospho-L-aspartate + NADPH + H+ (R02291, EC 1.2.1.11). Catalysed by aspartate-semialdehyde dehydrogenase: asd (MAALD49_19010).
(3) L-Aspartate 4-semialdehyde <=> L-Homoserine. L-Homoserine + NAD+ <=> L-Aspartate 4-semialdehyde + NADH + H+ (R01773, EC 1.1.1.3). Catalysed by homoserine dehydrogenase: hom (MAALD49_10430). Alternatively: L-Homoserine + NADP+ <=> L-Aspartate 4-semialdehyde + NADPH + H+ (R01775, EC 1.1.1.3). Catalysed by homoserine dehydrogenase: hom.
(4) L-Homoserine <=> O-Succinyl-L-homoserine. Succinyl-CoA + L-Homoserine <=> CoA + O-Succinyl-L-homoserine (R01777, EC 2.3.1.46). Catalysed by homoserine O-acetyltransferase/O-succinyltransferase: metX (MAALD49_05940).
(5) O-Succinyl-L-homoserine => L-Cystathionine. Reaction R03260. No gene is listed for this step.
(6) From the product of step 3: L-Homoserine => O-Phospho-L-homoserine. Reaction R01771. No gene is listed for this step.
(7) O-Phospho-L-homoserine => L-Cystathionine. Reaction R13363. No gene is listed for this step.
(8) L-Cystathionine => L-Homocysteine. L-Cystathionine + H2O <=> L-Homocysteine + Ammonia + Pyruvate (R01286, EC 4.4.1.13). Catalysed by cysteine-S-conjugate beta-lyase: MAALD49_37960.
(9) L-Homocysteine => L-Methionine. 5-Methyltetrahydrofolate + L-Homocysteine <=> Tetrahydrofolate + L-Methionine (R00946, EC 2.1.1.13). Catalysed by 5-methyltetrahydrofolate--homocysteine methyltransferase: metH (MAALD49_19370). Alternatively: 5-Methyltetrahydropteroyltri-L-glutamate + L-Homocysteine <=> Tetrahydropteroyltri-L-glutamate + L-Methionine (R04405, EC 2.1.1.14). Catalysed by 5-methyltetrahydropteroyltriglutamate--homocysteine methyltransferase: metE (MAALD49_07930).

Methionine degradation (module M00035, partly present)
(1) L-Methionine => S-Adenosyl-L-methionine. Reaction R00177 (metK), as in step 1 of module M00034.
(2) S-Adenosyl-L-methionine => S-Adenosyl-L-homocysteine. S-Adenosyl-L-methionine + DNA cytosine <=> S-Adenosyl-L-homocysteine + 5-Methylcytosine in DNA (R04858, EC 2.1.1.37). Catalysed by DNA (cytosine-5)-methyltransferase 1: MAALD49_39550.
(3) S-Adenosyl-L-homocysteine => L-Homocysteine. S-Adenosyl-L-homocysteine + H2O <=> Adenosine + L-Homocysteine (R00192, EC 3.13.2.1). Catalysed by adenosylhomocysteinase: ahcY (MAALD49_30340).
(4) L-Serine + L-Homocysteine => L-Cystathionine. Reaction R01290. No gene is listed for this step.

Further reactions
- L-Cystathionine <=> L-Cysteine. L-Cystathionine + H2O <=> L-Cysteine + Ammonia + 2-Oxobutanoate (R01001, EC 4.4.1.1). Catalysed by cystathionine gamma-lyase: MAALD49_15290.
- L-Serine <=> O-Acetyl-L-serine. L-Serine + Acetyl-CoA <=> O-Acetyl-L-serine + CoA (R00586, EC 2.3.1.30). Catalysed by serine O-acetyltransferase: MAALD49_22160, MAALD49_25840.
- Methanethiol => L-Methionine. O-Acetyl-L-homoserine + Methanethiol <=> L-Methionine + Acetate (R00651, EC 2.5.1.49). Catalysed by O-acetylhomoserine (thiol)-lyase: metY (MAALD49_09730).
- 5'-Methylthioadenosine => 5'-S-Methyl-5'-thioinosine. 5'-Methylthioadenosine + H2O <=> 5'-S-Methyl-5'-thioinosine + Ammonia (R09660, EC 3.5.4.31). Catalysed by 5-methylthioadenosine/S-adenosylhomocysteine deaminase: MAALD49_24470.
- 5'-S-Methyl-5'-thioinosine => S-Methyl-5-thio-D-ribose 1-phosphate. 5'-S-Methyl-5'-thioinosine + Orthophosphate <=> Hypoxanthine + S-Methyl-5-thio-D-ribose 1-phosphate (R09668, EC 2.4.2.44). Catalysed by 5'-methylthioinosine phosphorylase: MAALD49_14920.
- 1,2-Dihydroxy-5-(methylthio)pent-1-en-3-one => 3-(Methylthio)propanoate. 1,2-Dihydroxy-5-(methylthio)pent-1-en-3-one + Oxygen <=> 3-(Methylthio)propanoate + Formate + CO (R07363, EC 1.13.11.53). Catalysed by 1,2-dihydroxy-3-keto-5-methylthiopentene dioxygenase: mtnD.
- S-Inosyl-L-homocysteine => S-Adenosyl-L-homocysteine. S-Adenosyl-L-homocysteine + H2O <=> S-Inosyl-L-homocysteine + Ammonia (R00193, EC 3.5.4.28). Catalysed by 5-methylthioadenosine/S-adenosylhomocysteine deaminase: MAALD49_24470.
- L-Homoserine => O-Acetyl-L-homoserine. Acetyl-CoA + L-Homoserine <=> CoA + O-Acetyl-L-homoserine (R01776, EC 2.3.1.31). Catalysed by homoserine O-acetyltransferase/O-succinyltransferase: metX.
- O-Acetyl-L-homoserine => L-Homocysteine. O-Acetyl-L-homoserine + Hydrogen sulfide <=> L-Homocysteine + Acetate (R01287, EC 2.5.1.49). Catalysed by O-acetylhomoserine (thiol)-lyase: metY.
- O-Acetyl-L-homoserine => L-Homocysteine. O-Acetyl-L-homoserine + Thiosulfate + Thioredoxin + H+ <=> L-Homocysteine + Sulfite + Thioredoxin disulfide + Acetate (R02026). Catalysed by O-acetylhomoserine (thiol)-lyase: metY.
- 2-Oxobutanoate <=> (S)-2-Aminobutanoate. (S)-2-Aminobutanoate + 2-Oxoglutarate <=> 2-Oxobutanoate + L-Glutamate (R10991, EC 2.6.1.42). Catalysed by branched-chain amino acid aminotransferase: ilvE (MAALD49_07640).
- (S)-2-Aminobutanoate => gamma-L-Glutamyl-L-2-aminobutyrate. ATP + L-Glutamate + (S)-2-Aminobutanoate <=> ADP + Orthophosphate + gamma-L-Glutamyl-L-2-aminobutyrate (R10993, EC 6.3.2.2). Catalysed by glutamate---cysteine ligase: gshA (MAALD49_05270).
- O-Succinyl-L-homoserine => L-Homocysteine. O-Succinyl-L-homoserine + Hydrogen sulfide <=> L-Homocysteine + Succinate (R01288, EC 2.5.1.-). Catalysed by O-succinylhomoserine sulfhydrylase: metZ (MAALD49_19120).
- L-Cysteine <=> Pyruvate. L-Cysteine + H2O <=> Hydrogen sulfide + Pyruvate + Ammonia (R00782, EC 4.4.1.1, 4.4.1.13). Catalysed by cystathionine gamma-lyase: MAALD49_15290; cysteine-S-conjugate beta-lyase: MAALD49_37960.
- 3-Sulfino-L-alanine => 3-Sulfinylpyruvate. 3-Sulfino-L-alanine + 2-Oxoglutarate <=> 3-Sulfinylpyruvate + L-Glutamate (R02619, EC 2.6.1.1). Catalysed by aspartate aminotransferase: aspC (MAALD49_23050), aspB (MAALD49_34810).
- L-Cysteine <=> Mercaptopyruvate. L-Cysteine + 2-Oxoglutarate <=> Mercaptopyruvate + Glutamate (R00896, EC 2.6.1.1). Catalysed by aspartate aminotransferase: aspC, aspB.
- L-Cysteate <=> 3-Sulfopyruvate. L-Cysteate + 2-Oxoglutarate <=> 3-Sulfopyruvate + L-Glutamate (R02433, EC 2.6.1.1). Catalysed by aspartate aminotransferase: aspC, aspB.
- L-Cystine => Thiocysteine. L-Cystine + H2O <=> Pyruvate + Ammonia + Thiocysteine (R02408, EC 4.4.1.1, 4.4.1.13). Catalysed by cystathionine gamma-lyase: MAALD49_15290; cysteine-S-conjugate beta-lyase: MAALD49_37960.
- O-Phospho-L-serine <=> 3-Phosphonooxypyruvate. O-Phospho-L-serine + 2-Oxoglutarate <=> 3-Phosphonooxypyruvate + L-Glutamate (R04173, EC 2.6.1.52). Catalysed by phosphoserine aminotransferase: serC (MAALD49_23150).
- 3-Phosphonooxypyruvate <=> 3-Phospho-D-glycerate. 3-Phospho-D-glycerate + NAD+ <=> 3-Phosphonooxypyruvate + NADH + H+ (R01513, EC 1.1.1.95). Catalysed by D-3-phosphoglycerate dehydrogenase / 2-oxoglutarate reductase: serA (MAALD49_27960).
- O-Acetyl-L-serine => S-Sulfo-L-cysteine. O-Acetyl-L-serine + Thiosulfate <=> S-Sulfo-L-cysteine + Acetate (R03132, EC 2.5.1.144). Catalysed by S-sulfo-L-cysteine synthase (O-acetyl-L-serine-dependent): MAALD49_10690.
